Organism: Roseivivax jejudonensis. Proteins placed by automatic annotation (unreviewed entries).

Member: glutathione gamma-glutamate hydrolase (EC 3.4.19.13); gamma-glutamyltransferase (EC 2.3.2.2). Genes: ggt (ROJ8625_03767, A0A1X7A6L9)
  an S-substituted glutathione + H2O = an S-substituted L-cysteinylglycine + L-glutamate [RHEA:59468]
  glutathione + H2O = L-cysteinylglycine + L-glutamate [RHEA:28807]
  an N-terminal (5-L-glutamyl)-[peptide] + an alpha-amino acid = 5-L-glutamyl amino acid + an N-terminal L-alpha-aminoacyl-[peptide] [RHEA:23904]

Pathway: glutathione metabolism (sulfur metabolism) in Roseivivax jejudonensis.
